Organism: Sphingopyxis lindanitolerans. Proteins placed by automatic annotation (unreviewed entries).

Sub-pathway: L-leucine from 3-methyl-2-oxobutanoate
Step 1 of 4: 2-isopropylmalate synthase (EC 2.3.3.13). Genes: leuA (CVO77_16375, A0A2S8B2L9)
  3-methyl-2-oxobutanoate + acetyl-CoA + H2O = (2S)-2-isopropylmalate + CoA + H(+) [RHEA:21524]
Step 2 of 4: 3-isopropylmalate dehydratase (EC 4.2.1.33). Genes: leuD (CVO77_14380, A0A2S8B1V6), leuC (CVO77_14375, A0A2S8B4M9), leuC (CVO77_05840, A0A2S8B6J3), leuD (CVO77_05845, A0A2S8B6K2), leuD (CVO77_11675, A0A2S8B9L3)
  (2R,3S)-3-isopropylmalate = (2S)-2-isopropylmalate [RHEA:32287]
Step 3 of 4: 3-isopropylmalate dehydrogenase (EC 1.1.1.85). Genes: leuB (CVO77_19180, A0A2S8B432)
  (2R,3S)-3-isopropylmalate + NAD(+) = 4-methyl-2-oxopentanoate + CO2 + NADH [RHEA:32271]
Step 4 of 4: branched-chain-amino-acid transaminase (EC 2.6.1.42). Genes: CVO77_15880 (A0A2S8B2D7)
  L-valine + 2-oxoglutarate = 3-methyl-2-oxobutanoate + L-glutamate [RHEA:24813]
  L-leucine + 2-oxoglutarate = 4-methyl-2-oxopentanoate + L-glutamate [RHEA:18321]
  L-isoleucine + 2-oxoglutarate = (S)-3-methyl-2-oxopentanoate + L-glutamate [RHEA:24801]

Pathway: L-leucine biosynthesis (amino-acid biosynthesis) in Sphingopyxis lindanitolerans.
